A KEGG organism pathway
Organism: Cryptococcus bacillisporus (Eukaryotes > Fungi > Basidiomycetes > Tremellomycetes)
Genes are placed on KEGG's reference pathway by orthology. The organism may not use every step.

Reaction sequence 1
1. Formaldehyde => Glycerone. D-Xylulose 5-phosphate + Formaldehyde <=> D-Glyceraldehyde 3-phosphate + Glycerone (R01440, EC 2.2.1.3). Catalysed by dihydroxyacetone synthase: I312_105560 (91985605), I312_106030 (91986074).
2. Glycerone => Glycerone phosphate. ATP + Glycerone <=> ADP + Glycerone phosphate (R01011, EC 2.7.1.29). Catalysed by triose/dihydroxyacetone kinase / FAD-AMP lyase (cyclizing): I312_100886 (91980934), I312_102104 (91982152).
3. Glycerone phosphate <=> D-Fructose 1,6-bisphosphate. D-Fructose 1,6-bisphosphate <=> Glycerone phosphate + D-Glyceraldehyde 3-phosphate (R01068, EC 4.1.2.13). Catalysed by fructose-bisphosphate aldolase, class II: I312_101854 (91981902), I312_103031 (91983077).
4. D-Fructose 1,6-bisphosphate => D-Fructose 6-phosphate. D-Fructose 1,6-bisphosphate + H2O <=> D-Fructose 6-phosphate + Orthophosphate (R00762, EC 3.1.3.11). Catalysed by fructose-1,6-bisphosphatase I: I312_102432 (91982479).

Reaction sequence 2 (genes listed for only part of it)
1. 3-Phospho-D-glycerate => 3-Phosphonooxypyruvate. 3-Phospho-D-glycerate + NAD+ <=> 3-Phosphonooxypyruvate + NADH + H+ (R01513, EC 1.1.1.95). Catalysed by D-3-phosphoglycerate dehydrogenase / 2-oxoglutarate reductase: I312_100939 (91980987).
2. 3-Phosphonooxypyruvate => O-Phospho-L-serine. O-Phospho-L-serine + 2-Oxoglutarate <=> 3-Phosphonooxypyruvate + L-Glutamate (R04173, EC 2.6.1.52). Catalysed by phosphoserine aminotransferase: I312_105593 (91985638).
3. O-Phospho-L-serine => L-Serine. Reaction R00582. No gene is listed for this step.

Further reactions
- Glycine => L-Serine. 5,10-Methylenetetrahydrofolate + Glycine + H2O <=> Tetrahydrofolate + L-Serine (R00945, EC 2.1.2.1). Catalysed by glycine hydroxymethyltransferase: I312_100037 (91980085).
- L-Serine => Hydroxypyruvate. L-Serine + Glyoxylate <=> Hydroxypyruvate + Glycine (R00588, EC 2.6.1.45). Catalysed by alanine-glyoxylate transaminase / serine-glyoxylate transaminase / serine-pyruvate transaminase: I312_100703 (91980751).
- 2-Phospho-D-glycerate <=> Phosphoenolpyruvate. 2-Phospho-D-glycerate <=> Phosphoenolpyruvate + H2O (R00658, EC 4.2.1.11). Catalysed by enolase 1/2/3: I312_102368 (91982415).
- Acetate <=> Acetyl phosphate. ATP + Acetate <=> ADP + Acetyl phosphate (R00315, EC 2.7.2.1). Catalysed by acetate kinase: I312_106469 (91986512).
- Acetate <=> Acetyl-CoA. ATP + Acetate + CoA <=> AMP + Diphosphate + Acetyl-CoA (R00235, EC 6.2.1.1). Catalysed by acetyl-CoA synthetase: I312_100916 (91980964).
- D-Fructose 6-phosphate => D-Fructose 1,6-bisphosphate. ATP + D-Fructose 6-phosphate <=> ADP + D-Fructose 1,6-bisphosphate (R00756, EC 2.7.1.11). Catalysed by 6-phosphofructokinase 1: I312_100109 (91980157).
- L-Serine => 5,10-Methylenetetrahydromethanopterin. L-Serine + 5,6,7,8-Tetrahydromethanopterin <=> 5,10-Methylenetetrahydromethanopterin + Glycine + H2O (R09099, EC 2.1.2.1). Catalysed by glycine hydroxymethyltransferase: I312_100037.
- 2-Phospho-D-glycerate <=> 3-Phospho-D-glycerate (R01518, EC 5.4.2.12). Catalysed by 2,3-bisphosphoglycerate-independent phosphoglycerate mutase: I312_105516 (91985561).
- Formate => CO2. Formate + NAD+ <=> H+ + CO2 + NADH (R00519, EC 1.17.1.9). Catalysed by formate dehydrogenase: I312_104019 (91984064).
- S-(Hydroxymethyl)glutathione => S-Formylglutathione. S-(Hydroxymethyl)glutathione + NAD+ <=> S-Formylglutathione + NADH + H+ (R06983, EC 1.1.1.284). Catalysed by S-(hydroxymethyl)glutathione dehydrogenase / alcohol dehydrogenase: I312_106026 (91986070).
- S-Formylglutathione => Formate. S-Formylglutathione + H2O <=> Formate + Glutathione (R00527, EC 3.1.2.12). Catalysed by S-formylglutathione hydrolase: I312_106028 (91986072).

Name of this pathway: Methane metabolism - Cryptococcus bacillisporus
KEGG pathway cbas00680
Class: Metabolism > Energy metabolism

Modules complete in this genome
- Formaldehyde assimilation, xylulose monophosphate pathway (M00344)
